Glutamate metabolism in Glaciecola pallidula DSM 14239 ACAM 615
Subsystem of EMBL GEMs Glaciecola pallidula DSM 14239 ACAM 615, a genome-scale metabolic model of Glaciecola pallidula DSM 14239 ACAM 615. It holds 5 reactions and 10 genes.
The model file names no subsystems; reactions are grouped by the subsystem or pathway that their identifiers have in BiGG, VMH, KEGG or MetaCyc, so a group may be only a fragment of its pathway.

1. Glutaminase, EC 6.3.5.5
   L-Glutamine + H2O → L-Glutamate + Ammonium  (periplasm)
   Genes: WP_006010350.1

2. Glutamine synthetase, EC 6.3.1.2
   ATP + L-Glutamate + Ammonium → ADP + L-Glutamine + H+ + Phosphate  (cytosol)
   Genes: WP_006008675.1 or WP_006011264.1

3. Glutaminase, EC 6.3.5.5
   L-Glutamine + H2O → L-Glutamate + Ammonium  (cytosol)
   Genes: WP_006010123.1 or WP_006014955.1

4. Glutamate dehydrogenase  NAD, EC 1.4.1.4
   L-Glutamate + H2O + NAD+ → 2-Oxoglutarate + H+ + NADH + Ammonium  (cytosol)
   Genes: WP_006009442.1

5. Glutamate synthase (NADPH), EC 1.4.1.13
   2-Oxoglutarate + L-Glutamine + H+ + NADPH → 2 L-Glutamate + NADP+  (cytosol)
   Genes: (WP_006008086.1 and WP_034896318.1) or (WP_006009488.1 and WP_006009490.1)